One subsystem of EMBL GEMs Chitinophaga arvensicola DSM 3695, a genome-scale metabolic model of Chitinophaga arvensicola DSM 3695: 3 reactions and 4 genes.
The model file names no subsystems; reactions are grouped by the subsystem or pathway that their identifiers have in BiGG, VMH, KEGG or MetaCyc, so a group may be only a fragment of its pathway.

1. Dihydroneopterin aldolase
   Dihydroneopterin => Glycolaldehyde + 2 Amino 4 hydroxy 6 hydroxymethyl 7 8 dihydropteridine  (cytosol)
   Genes: WP_089895356.1 or WP_089900851.1

2. Dihydropteroate synthase
   4-Aminobenzoate + 2 Amino 4 hydroxy 6 hydroxymethyl 7 8 dihydropteridine => Dihydropteroate + H2O  (cytosol)
   Genes: WP_089897345.1

3. PABB, EC 2.6.1.85
   Chorismate + Ammonium => 4-amino-4-deoxychorismate + H2O  (cytosol)
   Genes: WP_089892820.1

Subsystem: Folate biosynthesis